Bile acid biosynthesis in Halcyon senegalensis

Class: Lipid metabolism. Proteins placed by automatic annotation (unreviewed entries).

Other members. Genes: Cyp7a1 (HALSEN_R06034, A0A851YH78)
